# Photosynthesis > photophosphorylation > photosystem II > repair and reassembly cycle > photoprotective factor (MPH1)

Organism: Citrus clementina
Source: MapMan bin assignment (PLAZA 5.0)

Genes assigned to this bin (1):
- LOC18040942 (protein MAINTENANCE OF PSII UNDER HIGH LIGHT 1)

Identifier: 1.1.1.4.5
Parent bin: Photosynthesis > photophosphorylation > photosystem II > repair and reassembly cycle
